Cornified envelope formation - Aedes albopictus (Asian tiger mosquito)
KEGG pathway aalb04382
Organism: Aedes albopictus (Asian tiger mosquito) (Eukaryotes > Animals > Insects > Diptera)
Derived from the reference map by orthology, which does not show that the pathway is active here.
Class: Organismal Systems > Development and regeneration

Genes
- pyd (109411600): tight junction protein ZO-1-like isoform X1 [K05701]
- 109427233: LOW QUALITY PROTEIN: tight junction protein ZO-1-like [K05701]
- shot (109422269): LOW QUALITY PROTEIN: dystonin [K10382]
- 115259956: LOW QUALITY PROTEIN: microtubule-actin cross-linking factor 1-like [K10382]
- LanA (109423873): laminin subunit alpha [K06240]
- 109417703: collagen alpha-1(IV) chain [K06237]
- 109417704: LOW QUALITY PROTEIN: collagen alpha-1(IV) chain [K06237]
- 109418207: LOW QUALITY PROTEIN: collagen alpha-5(IV) chain-like [K06237]
- Col4a1 (115253661): collagen alpha-1(IV) chain-like [K06237]
- 115253783: collagen alpha-1(IV) chain-like [K06237]
- vkg (115255343): collagen alpha-5(IV) chain-like [K06237]
- 115255505: collagen alpha-1(IV) chain-like [K06237]
- 115255506: collagen alpha-5(IV) chain-like [K06237]
- 115258133: collagen alpha-5(IV) chain-like [K06237]
- Liprin-gamma (109418028): kazrin isoform X1 [K28344]
- 109622785: LOW QUALITY PROTEIN: kazrin-like [K28344]
- 109430162: LOW QUALITY PROTEIN: annulin [K05619; EC 2.3.2.13]
- 109430163: annulin-like [K05619; EC 2.3.2.13]
- 109429007: elongation of very long chain fatty acids protein AAEL008004-like [K10247; EC 2.3.1.199]
- 109408200: elongation of very long chain fatty acids protein 4-like [K10249; EC 2.3.1.199]
- 109408824: elongation of very long chain fatty acids protein 4-like [K10249; EC 2.3.1.199]
- 109409730: elongation of very long chain fatty acids protein 7-like [K10249; EC 2.3.1.199]
- 109411136: elongation of very long chain fatty acids protein 4 [K10249; EC 2.3.1.199]
- 109422322: elongation of very long chain fatty acids protein 4-like [K10249; EC 2.3.1.199]
- 109423283: elongation of very long chain fatty acids protein AAEL008004-like [K10249; EC 2.3.1.199]
- 109428973: elongation of very long chain fatty acids protein 4-like [K10249; EC 2.3.1.199]
- 109431877: elongation of very long chain fatty acids protein 7-like [K10249; EC 2.3.1.199]
- 109621398: elongation of very long chain fatty acids protein AAEL008004-like [K10249; EC 2.3.1.199]
- bond (109622324): elongation of very long chain fatty acids protein AAEL008004-like [K10249; EC 2.3.1.199]
- 115266567: elongation of very long chain fatty acids protein 4-like [K10249; EC 2.3.1.199]
- Fatp1 (109421754): long-chain fatty acid transport protein 4 [K08745; EC 6.2.1.-]
- Fatp3 (109427035): long-chain fatty acid transport protein 4 [K08745; EC 6.2.1.-]
- 109401265: LOW QUALITY PROTEIN: serine palmitoyltransferase 1 [K00654; EC 2.3.1.50]
- 109413582: LOW QUALITY PROTEIN: serine palmitoyltransferase 1 [K00654; EC 2.3.1.50]
- lace (109429540): serine palmitoyltransferase 2-like [K00654; EC 2.3.1.50]
- Spt-I (115262731): serine palmitoyltransferase 1-like [K00654; EC 2.3.1.50]
- Kdsr (109398749): 3-ketodihydrosphingosine reductase [K04708; EC 1.1.1.102]
- GlcT (109426032): ceramide glucosyltransferase [K00720; EC 2.4.1.80]
- 109406224: lysosomal acid glucosylceramidase [K01201; EC 3.2.1.45]
- 109401399: non-lysosomal glucosylceramidase-like [K17108; EC 3.2.1.45]
- 109432905: LOW QUALITY PROTEIN: non-lysosomal glucosylceramidase-like [K17108; EC 3.2.1.45]
- mts (109420084): serine/threonine-protein phosphatase PP2A [K04382; EC 3.1.3.16]
- 109431326: serine/threonine-protein phosphatase PP2A-like [K04382; EC 3.1.3.16]
- Pp2A-29B (109430154): serine/threonine-protein phosphatase PP2A 65 kDa regulatory subunit [K03456]
- 115261019: LOW QUALITY PROTEIN: serine/threonine-protein phosphatase PP2A 65 kDa regulatory subunit-like [K03456]
- tws (109400400): protein phosphatase PP2A 55 kDa regulatory subunit isoform X3 [K04354]
- 109418457: LOW QUALITY PROTEIN: uncharacterized protein LOC109418457 [K11583]
- 109426187: uncharacterized protein LOC109426187 isoform X1 [K11583]
- 109399839: serine/threonine-protein phosphatase 2A 56 kDa regulatory subunit epsilon isoform-like [K11584]
- 109406521: LOW QUALITY PROTEIN: serine/threonine-protein phosphatase 2A 56 kDa regulatory subunit gamma isoform [K11584]
- 109425375: serine/threonine-protein phosphatase 2A 56 kDa regulatory subunit epsilon isoform [K11584]
- 109429667: serine/threonine-protein phosphatase 2A 56 kDa regulatory subunit gamma isoform-like [K11584]
- 115262115: serine/threonine-protein phosphatase 2A 56 kDa regulatory subunit gamma isoform-like [K11584]
- 109398031: chymotrypsin-like protease CTRL-1 [K08664; EC 3.4.21.-]
- 109402100: LOW QUALITY PROTEIN: venom protease [K08664; EC 3.4.21.-]
- 109402464: serine protease snake-like [K08664; EC 3.4.21.-]
- 109414700: trypsin alpha-3-like [K08664; EC 3.4.21.-]
- 109419396: serine proteinase stubble-like [K08664; EC 3.4.21.-]
- 109423578: serine protease snake-like [K08664; EC 3.4.21.-]
- 109425635: CLIP domain-containing serine protease 2-like [K08664; EC 3.4.21.-]
- 109426246: chymotrypsin-like protease CTRL-1 [K08664; EC 3.4.21.-]
- 109621349: testisin-like [K08664; EC 3.4.21.-]
- 109408449: LOW QUALITY PROTEIN: bleomycin hydrolase [K01372; EC 3.4.22.40]
